# Photosynthesis > photophosphorylation > photosystem II > photosynthetic acclimation > non-photochemical quenching (NPQ) > qE/qZ-type quenching > xanthophyll cycle > violaxanthin de-epoxidase (VDE)

Organism: Cucumis sativus
Source: MapMan bin assignment (MapMan store resource 536)

Genes assigned to this bin (1):
- csav3_2g010250

Identifier: 1.1.1.5.3.1.2.1
Parent bin: Photosynthesis > photophosphorylation > photosystem II > photosynthetic acclimation > non-photochemical quenching (NPQ) > qE/qZ-type quenching > xanthophyll cycle
